# Phytohormone action > ethylene

Organism: Asparagus officinalis
Source: MapMan bin assignment (PLAZA 5.0)

Phytohormone action > ethylene > biosynthesis (8):
evm.TU.AsparagusV1_01.2066.V1.1, evm.TU.AsparagusV1_02.656.V1.1, evm.TU.AsparagusV1_03.2449.V1.1, evm.TU.AsparagusV1_03.546.V1.1, evm.TU.AsparagusV1_04.2433.V1.1, evm.TU.AsparagusV1_05.3190.V1.1, evm.TU.AsparagusV1_08.1921.V1.1, evm.TU.AsparagusV1_09.226.V1.1

Phytohormone action > ethylene > perception and signal transduction (22):
evm.TU.AsparagusV1_01.2480.V1.1, evm.TU.AsparagusV1_01.3339.V1.1, evm.TU.AsparagusV1_02.1250.V1.1, evm.TU.AsparagusV1_02.2153.V1.1, evm.TU.AsparagusV1_03.177.V1.1, evm.TU.AsparagusV1_03.178.V1.1, evm.TU.AsparagusV1_03.180.V1.1, evm.TU.AsparagusV1_03.2001.V1.1, evm.TU.AsparagusV1_04.1826.V1.1, evm.TU.AsparagusV1_06.1136.V1.1, evm.TU.AsparagusV1_07.1675.V1.1, evm.TU.AsparagusV1_07.238.V1.1, evm.TU.AsparagusV1_07.3409.V1.1, evm.TU.AsparagusV1_08.3208.V1.1, evm.TU.AsparagusV1_08.3245.V1.1, evm.TU.AsparagusV1_08.3275.V1.1, evm.TU.AsparagusV1_08.375.V1.1, evm.TU.AsparagusV1_08.39.V1.1, evm.TU.AsparagusV1_08.505.V1.1, evm.TU.AsparagusV1_08.93.V1.1, evm.TU.AsparagusV1_10.1483.V1.1, evm.TU.AsparagusV1_Unassigned.239.V1.1

Identifier: 11.5
Parent bin: Phytohormone action
Child terms with annotated genes: Phytohormone action > ethylene > biosynthesis (8); Phytohormone action > ethylene > perception and signal transduction (22)
